Carbohydrate metabolism > oligosaccharide metabolism > raffinose synthase
Chenopodium quinoa, MapMan bin assignment (PLAZA 5.0)

Identifier: 3.4.2
Parent bin: Carbohydrate metabolism > oligosaccharide metabolism

Genes assigned to this bin (2):
- AUR62026730
- LOC110725849 (galactinol--sucrose galactosyltransferase-like)
